L-histidine degradation into L-glutamate in Legionella fallonii LLAP-10

Class: Amino-acid degradation. Proteins placed by automatic annotation (unreviewed entries).

Sub-pathway: N-formimidoyl-L-glutamate from L-histidine
Step 1 of 3: histidine ammonia-lyase (EC 4.3.1.3). Genes: hutH (LFA_1305, A0A098G427)
  L-histidine = trans-urocanate + NH4(+) [RHEA:21232]
Step 2 of 3: urocanate hydratase (EC 4.2.1.49). Genes: hutU (LFA_1304, A0A098G5G4)
  4-imidazolone-5-propanoate = trans-urocanate + H2O [RHEA:13101]
Step 3 of 3: imidazolonepropionase (EC 3.5.2.7). Genes: hutI (LFA_0573, A0A098G0I9)
  4-imidazolone-5-propanoate + H2O = N-formimidoyl-L-glutamate [RHEA:23660]

Sub-pathway: L-glutamate from N-formimidoyl-L-glutamate (hydrolase route)
Step 1 of 1: formimidoylglutamase (EC 3.5.3.8). Genes: hutG (LFA_0571, A0A098G3G1)
  N-formimidoyl-L-glutamate + H2O = formamide + L-glutamate [RHEA:22492]
